EMBL GEMs Thermotoga maritima MSB8, a genome-scale metabolic model of Thermotoga maritima MSB8: subsystems with one or two reactions
The model file names no subsystems; reactions are grouped by the subsystem or pathway that their identifiers have in BiGG, VMH, KEGG or MetaCyc, so a group may be only a fragment of its pathway.

1. Alpha-N-arabinofuranosidase
   2 H2O + Alpha-L-Arabinan (3 subunits) -> 3 L-Arabinose  (extracellular space)
   Genes: NP_228093.1
Subsystem: Pentose and glucuronate interconversions

1. Acylphosphatase (2), EC 3.6.1.7
   Acetyl phosphate + H2O -> Acetate + H+ + Phosphate  (cytosol)
   Genes: NP_229364.1
Subsystem: Pyruvate Met

1. 4 amino 5 hydroxymethyl 2 methylpyrimidine synthetase
   5-amino-1-(5-phospho-D-ribosyl)imidazole + 2 H+ -> 4-Amino-5-hydroxymethyl-2-methylpyrimidine + Glycolaldehyde + Phosphate  (cytosol)
   Genes: NP_228597.1
Subsystem: Thiamine metabolism

1. Phosphoribosylaminoimidazole carboxylase, EC 4.1.1.21
   5-amino-1-(5-phospho-D-ribosyl)imidazole + CO2 <-> 5-amino-1-(5-phospho-D-ribosyl)imidazole-4-carboxylate + H+  (cytosol)
   Genes: NP_228256.1 and NP_228257.1
Subsystem: IMP Biosynthesis

1. Pyruvate dehydrogenase (dihydrolipoamide dehydrogenase) reversible, EC 1.8.1.4
   NAD+ + Dihydrolipoamide -> H+ + NADH + Lipoamide  (cytosol)
   Genes: NP_228191.1
2. Oxoglutarate dehydrogenase (lipoamide), EC 1.2.4.2
   2-Oxoglutarate + H+ + Lipoamide <-> CO2 + S Succinyldihydrolipoamide  (cytosol)
Subsystem: TCA cycle

1. Alcohol dehydrogenase  glycerol  NADP, EC 1.1.1.72
   D-Glyceraldehyde + H+ + NADPH -> Glycerol + NADP+  (cytosol)
   Genes: NP_228988.1
Subsystem: Glycerolipid metabolism

1. Allantoin transport in via proton symport
   Allantoin [extracellular space] + H+ [extracellular space] <-> Allantoin [cytosol] + H+ [cytosol]
Subsystem: Purine metabolism

1. Methylglyoxal synthase, EC 4.2.3.3
   Dihydroxyacetone phosphate -> Methylglyoxal + Phosphate  (cytosol)
   Genes: NP_228990.1 (can also be spontaneous)
2. Aldose reductase (methylglyoxal), EC 1.1.1.-
   H+ + Methylglyoxal + NADPH -> Acetol + NADP+  (cytosol)
   Genes: NP_228125.1 or NP_228222.1 or NP_228815.1 or NP_229541.1
Subsystem: Methylglyoxal Metabolism

1. Arabinose reductase, EC 1.1.1.2, 1.1.1.21
   L-Arabinose + H+ + NADPH <-> NADP+ + L Arabinitol  (cytosol)
   Genes: NP_228815.1
2. Alpha N arabinofuranosidase
   3 H2O + Alpha L Arabinan -> 3 L-Arabinose  (extracellular space)
   Genes: NP_228093.1
Subsystem: Carbohydrates and related molecules

1. Benzoate CoA ligase, EC 6.2.1.25
   ATP + CoA + 4 H+ + Benzoate -> AMP + Diphosphate + Benzoyl-CoA  (cytosol)
2. Benzoylsuccinyl-CoA thiolase
   CoA + 4 H+ + O-Succinylbenzoyl-CoA <-> Succinyl-CoA + Benzoyl-CoA  (cytosol)
Subsystem: Aromatic Compound degradation

1. Beta-glucosidase, EC 3.2.1.74
   H2O + Cellobiose -> 2 D-Glucose  (cytosol)
   Genes: NP_227841.1 or NP_227892.1
2. Alpha glucosidase, EC 3.2.1.20
   H2O + Maltose -> 2 D-Glucose  (cytosol)
   Genes: NP_229631.1
Subsystem: Starch and sucrose metabolism

1. Dihydroneopterin aldolase
   Dihydroneopterin -> Glycolaldehyde + 2 Amino 4 hydroxy 6 hydroxymethyl 7 8 dihydropteridine  (cytosol)
Subsystem: Folate biosynthesis

1. GTP cyclohydrolase II
   GTP + 3 H2O -> Formate + 2 H+ + Diphosphate + 2 5 Diamino 6 hydroxy 4 5 phosphoribosylamino pyrimidine  (cytosol)
   Genes: NP_229623.1
2. Diaminohydroxyphosphoribosylaminopyrimidine deaminase
   H+ + H2O + 2 5 Diamino 6 hydroxy 4 5 phosphoribosylamino pyrimidine -> 5-Amino-6-(5'-phosphoribosylamino)uracil + Ammonium  (cytosol)
   Genes: NP_229625.1
Subsystem: Riboflavin metabolism

1. D Fructose 1 phosphate D glyceraldehyde 3 phosphate lyase, EC 4.1.2.13
   D-Fructose 1-phosphate <-> Dihydroxyacetone phosphate + D-Glyceraldehyde  (cytosol)
   Genes: NP_228086.1
Subsystem: Fructose and mannose metabolism

1. Glyoxylate oxidase
   Glyoxylate + H2O + NAD+ -> 2 H+ + NADH + Oxalate  (cytosol)
Subsystem: Glyoxylate and dicarboxylate metabolism

1. Glycogen hydrolysis by samylases
   1124 H2O + Glycogen (n=1500 repeat units) (glc alpha 1,4/6 glc) -> 750 D-Glucose + 375 Maltose  (extracellular space)
   Genes: NP_229636.1
Subsystem: Glycogen Metabolism

1. Isocitrate dehydrogenase (NAD), EC 1.1.1.41
   Isocitrate + NAD+ <-> 2-Oxoglutarate + CO2 + NADH  (cytosol)
Subsystem: Citrate cycle (TCA cycle)

1. Inositol 2-dehydrogenase, EC 1.1.1.18
   Myo-Inositol + NAD+ -> H+ + NADH + 2-Inosose  (cytosol)
   Genes: NP_228395.1
2. Pyruvate,phosphate dikinase., EC 2.7.9.1
   ATP + Phosphate + Pyruvate -> AMP + H+ + Phosphoenolpyruvate + Diphosphate  (cytosol)
   Genes: NP_228085.1
Subsystem: Central Metabolism

1. Potassium transport out via proton antiport
   Potassium [cytosol] + H+ [extracellular space] -> H+ [cytosol] + Potassium [extracellular space]
   Genes: NP_229011.1 or NP_229012.1 or NP_229014.1 or NP_229015.1
Subsystem: Channel-type facilitator

1. Laminaribiase
   H2O + Laminaribiose -> 2 D-Glucose  (cytosol)
   Genes: NP_227841.1 or NP_227892.1
2. Laminarinase (extracellular)
   14 H2O + Laminarin (n=30 repeat units, beta -1,3 glc) -> 15 Laminaribiose  (extracellular space)
   Genes: NP_227840.1
Subsystem: Laminarine Metabolism

1. Malic enzyme (NAD), EC 1.1.1.39
   L-Malate + NAD+ -> CO2 + NADH + Pyruvate  (cytosol)
   Genes: NP_228352.1
2. Inorganic diphosphatase, EC 3.6.1.1
   H2O + Diphosphate -> H+ + 2 Phosphate  (cytosol)
   Genes: NP_228397.1 or NP_228721.1
Subsystem: Anaplerotic Reactions

1. Mehler reaction, EC 1.6.3.2
   H+ + NADPH + 0.5 O2 -> H2O + NADP+  (cytosol)
   Genes: NP_227972.1
Subsystem: Photosynthesis

1. Mannitol dehydrogenase (fructose), EC 1.1.1.67
   NAD+ + D-Mannitol -> D-Fructose + H+ + NADH  (cytosol)
   Genes: NP_228110.1
2. Mannitol dehydrogenase, EC 1.1.1.255
   NAD+ + D-Mannitol <-> H+ + D-Mannose + NADH  (cytosol)
   Genes: NP_228110.1
Subsystem: Mannitol Metabolism

1. NAPRTase, EC 2.4.2.11
   H+ + Nicotinate + 5-Phospho-alpha-D-ribose 1-diphosphate -> Nicotinate D-ribonucleotide + Diphosphate  (cytosol)
   Genes: NP_228284.1
Subsystem: Nicotinate and nicotinamide metabolism

1. Nucleoside-triphosphatase (ATP), EC 3.6.4.9
   ATP + H2O -> ADP + H+ + Phosphate  (cytosol)
   Genes: NP_227852.1 or NP_227974.1 or NP_228184.1 or NP_228390.1 or NP_229516.1
2. ATP maintenance requirement, EC 3.6.1.15, 3.6.1.3, 3.6.1.5
   ATP + H2O -> ADP + H+ + Phosphate  (cytosol)
   Genes: none (spontaneous)
Subsystem: Biomass and maintenance functions

1. Pyridoxal-5-phosphate synthase
   Glyceraldehyde 3-phosphate + L-Glutamine + Alpha-D-Ribose 5-phosphate -> L-Glutamate + H+ + 3 H2O + Phosphate + Pyridoxal 5'-phosphate  (cytosol)
   Genes: NP_228282.1 and NP_228283.1
2. Ornithine transacetylase, EC 2.3.1.35
   N2-Acetyl-L-ornithine + L-Glutamate <-> N-Acetyl-L-glutamate + Ornithine  (cytosol)
   Genes: NP_229580.1
Subsystem: Amino Acid Metabolism

1. Oxalate decarboxylase, EC 4.1.1.2
   H+ + Oxalate -> CO2 + Formate  (cytosol)
   Genes: NP_229091.1
Subsystem: Photorespiration/Glyoxylate Degredation

1. Propionyl-CoA carboxylase, EC 6.4.1.3
   ATP + Bicarbonate + Propanoyl-CoA -> ADP + H+ + (S)-Methylmalonyl-CoA + Phosphate  (cytosol)
   Genes: NP_228525.1 and NP_228526.1
Subsystem: Propanoate metabolism

1. Raffinose transport via ABC system (import)
   ATP [cytosol] + H2O [cytosol] + Raffinose [extracellular space] -> ADP [cytosol] + H+ [cytosol] + Phosphate [cytosol] + Raffinose [cytosol]
   Genes: NP_229007.1 and NP_229008.1 and NP_229009.1
2. L-threonine transport via ABC system
   ATP [cytosol] + H2O [cytosol] + L-Threonine [extracellular space] -> ADP [cytosol] + H+ [cytosol] + Phosphate [cytosol] + L-Threonine [cytosol]
   Genes: NP_228941.1 and NP_228942.1 and NP_228943.1 and NP_228944.1 and NP_228945.1
Subsystem: ATP-driven transport

1. Raffinose hydrolyzing enzyme, EC 3.2.1.26
   H2O + Raffinose -> D-Fructose + Melibiose  (cytosol)
   Genes: NP_229215.1
Subsystem: Raffinose Metabolism

1. 5 deoxyribos 5 ylhomocysteinase, EC 4.4.1.21
   H2O + S-Ribosyl-L-homocysteine -> L-Homocysteine + D-Ribose  (cytosol)
Subsystem: Amino acids and related molecules

1. Serine-pyruvate aminotransferase, EC 2.6.1.51
   Pyruvate + L-Serine <-> L-Alanine + Hydroxypyruvate  (cytosol)
   Genes: NP_229201.1
Subsystem: Alanine, aspartate and glutamate metabolism

1. Succinate transport via ABC system
   ATP [cytosol] + H2O [cytosol] + Succinate [extracellular space] -> ADP [cytosol] + H+ [cytosol] + Phosphate [cytosol] + Succinate [cytosol]
   Genes: NP_228134.1
Subsystem: SUCC transport

1. Sucrose transport in via ABC transport
   ATP [cytosol] + H2O [cytosol] + Sucrose [extracellular space] -> ADP [cytosol] + H+ [cytosol] + Phosphate [cytosol] + Sucrose [cytosol]
Subsystem: SUC transport

1. Thiosulfate Reductase, EC 2.8.1.3
   2 Reduced glutathione + Thiosulfate <-> Oxidized glutathione + Hydrogen sulfide + Sulfite  (cytosol)
2. Sulfite reductase (ferredoxin dependent)
   8 H+ + Sulfite + 3 Ferredoxin (reduced form 4:2) -> 3 H2O + Hydrogen sulfide + 3 Ferredoxin (oxidized form 4:2)  (cytosol)
Subsystem: Sulfur metabolism

1. L-allo-Threonine Aldolase, EC 4.1.2.5
   L-Allo-threonine -> Acetaldehyde + Glycine  (cytosol)
   Genes: NP_229542.1
2. Threonine aldolase, EC 4.1.2.5
   L-Threonine -> Acetaldehyde + Glycine  (cytosol)
   Genes: NP_229542.1
Subsystem: Glycine, serine, alanine, and threonine metabolism

1. Tryptophan transaminase, EC 2.6.1.27
   2-Oxoglutarate + L-Tryptophan <-> L-Glutamate + Indolepyruvate  (cytosol)
   Genes: NP_228937.1 or NP_228955.1
Subsystem: Tryptophan metabolism

1. UDP-N-acetyl-D-glucosamine 2-epimerase (Hydrolysis), EC 5.1.3.7
   H2O + UDP-N-acetyl-D-glucosamine -> N-Acetyl-D-mannosamine + H+ + UDP  (cytosol)
   Genes: NP_228420.1 or NP_228840.1
Subsystem: Aminosugar metabolism